Organism: Aidingimonas halophila. Proteins placed by automatic annotation (unreviewed entries).

Member: acyl phosphate:glycerol-3-phosphate acyltransferase (EC 2.3.1.275). Genes: plsY (SAMN05443545_102132, A0A1H2UGM1)
  an acyl phosphate + sn-glycerol 3-phosphate = a 1-acyl-sn-glycero-3-phosphate + phosphate [RHEA:34075]
Member: phosphate acyltransferase (EC 2.3.1.274). Genes: plsX (SAMN05443545_101117, A0A1H2QMS8)
  a fatty acyl-[ACP] + phosphate = an acyl phosphate + holo-[ACP] [RHEA:42292]

Pathway: phospholipid metabolism (lipid metabolism) in Aidingimonas halophila.
